Organism: Gossypium hirsutum
Source: MapMan bin assignment (PLAZA 5.0)

Genes assigned to this bin (2):
- Gohir.D05G121500
- Gohir.A05G120500

MapMan bin: Protein translocation > nucleus > nucleocytoplasmic transport > nuclear pore complex (NPC) > outer ring > scaffold nucleoporin (RAE1)
Identifier: 23.5.1.1.1.9
Parent bin: Protein translocation > nucleus > nucleocytoplasmic transport > nuclear pore complex (NPC) > outer ring
